Organism: Ananas comosus
Source: MapMan bin assignment (PLAZA 5.0)

Genes assigned to this bin (4):
Aco015689, Aco015920, LOC109723265, LOC109726477

MapMan bin: Chromatin organisation > nucleosome remodeling > SWI/SNF chromatin remodeling complexes > core modules > component SWI3
Identifier: 12.4.1.1.2
Parent bin: Chromatin organisation > nucleosome remodeling > SWI/SNF chromatin remodeling complexes > core modules
